Pavir.J694200 targets (part 2 of 2)
Panicum virgatum, PlantRegMap

Genes with the motif in their promoter, continued:
Pavir.5NG077600 Pavir.5NG078300 Pavir.5NG078500 Pavir.5NG083900 Pavir.5NG090200 Pavir.5NG097800 Pavir.5NG098600 Pavir.5NG101700 Pavir.5NG104400 Pavir.5NG107300 Pavir.5NG107700 Pavir.5NG110700 Pavir.5NG112900 Pavir.5NG114300 Pavir.5NG115800 Pavir.5NG118100 Pavir.5NG123000 Pavir.5NG123200 Pavir.5NG124400 Pavir.5NG131300 Pavir.5NG132900 Pavir.5NG140200 Pavir.5NG141000 Pavir.5NG144000 Pavir.5NG147100
Pavir.5NG156800 Pavir.5NG159600 Pavir.5NG160300 Pavir.5NG163100 Pavir.5NG171000 Pavir.5NG175000 Pavir.5NG183400 Pavir.5NG189500 Pavir.5NG189600 Pavir.5NG196500 Pavir.5NG198200 Pavir.5NG201900 Pavir.5NG206000 Pavir.5NG211100 Pavir.5NG211200 Pavir.5NG215800 Pavir.5NG216400 Pavir.5NG218700 Pavir.5NG226800 Pavir.5NG232600 Pavir.5NG234100 Pavir.5NG236800 Pavir.5NG237800 Pavir.5NG238400 Pavir.5NG246600
Pavir.5NG250800 Pavir.5NG251200 Pavir.5NG252200 Pavir.5NG255900 Pavir.5NG258800 Pavir.5NG261000 Pavir.5NG267400 Pavir.5NG267700 Pavir.5NG269300 Pavir.5NG276400 Pavir.5NG278200 Pavir.5NG278300 Pavir.5NG279300 Pavir.5NG296100 Pavir.5NG296400 Pavir.5NG302300 Pavir.5NG303700 Pavir.5NG307400 Pavir.5NG307800 Pavir.5NG309500 Pavir.5NG314200 Pavir.5NG321900 Pavir.5NG328900 Pavir.5NG331300 Pavir.5NG338400
Pavir.5NG340500 Pavir.5NG361400 Pavir.5NG362300 Pavir.5NG364600 Pavir.5NG365200 Pavir.5NG371400 Pavir.5NG372900 Pavir.5NG373400 Pavir.5NG376100 Pavir.5NG379300 Pavir.5NG381000 Pavir.5NG382400 Pavir.5NG393900 Pavir.5NG399100 Pavir.5NG409800 Pavir.5NG410900 Pavir.5NG411900 Pavir.5NG416100 Pavir.5NG427400 Pavir.5NG430300 Pavir.5NG432600 Pavir.5NG434200 Pavir.5NG436400 Pavir.5NG437500 Pavir.5NG438700
Pavir.5NG441400 Pavir.5NG441700 Pavir.5NG446500 Pavir.5NG451800 Pavir.5NG461900 Pavir.5NG462000 Pavir.5NG465400 Pavir.5NG465500 Pavir.5NG472800 Pavir.5NG475400 Pavir.5NG486600 Pavir.5NG488600 Pavir.5NG488900 Pavir.5NG493300 Pavir.5NG497500 Pavir.5NG506800 Pavir.5NG508000 Pavir.5NG511900 Pavir.5NG527500 Pavir.5NG532600 Pavir.5NG536700 Pavir.5NG541500 Pavir.5NG544600 Pavir.5NG547600 Pavir.5NG553100
Pavir.5NG554600 Pavir.5NG557400 Pavir.5NG558600 Pavir.5NG564800 Pavir.5NG571000 Pavir.5NG573300 Pavir.5NG573400 Pavir.5NG576800 Pavir.5NG580100 Pavir.5NG582200 Pavir.5NG582300 Pavir.5NG592200 Pavir.5NG626100 Pavir.5NG629600 Pavir.5NG633300 Pavir.5NG634100 Pavir.5NG635900 Pavir.5NG639300 Pavir.5NG639500 Pavir.5NG642700 Pavir.5NG645400 Pavir.6KG002300 Pavir.6KG006400 Pavir.6KG014300 Pavir.6KG014700
Pavir.6KG014900 Pavir.6KG029700 Pavir.6KG039600 Pavir.6KG044100 Pavir.6KG048900 Pavir.6KG052500 Pavir.6KG056300 Pavir.6KG060600 Pavir.6KG065300 Pavir.6KG068600 Pavir.6KG077700 Pavir.6KG078500 Pavir.6KG086500 Pavir.6KG095000 Pavir.6KG099600 Pavir.6KG099800 Pavir.6KG106400 Pavir.6KG108300 Pavir.6KG109200 Pavir.6KG110600 Pavir.6KG115100 Pavir.6KG118100 Pavir.6KG124300 Pavir.6KG125300 Pavir.6KG126800
Pavir.6KG130300 Pavir.6KG143800 Pavir.6KG145800 Pavir.6KG147400 Pavir.6KG149500 Pavir.6KG150900 Pavir.6KG153500 Pavir.6KG155000 Pavir.6KG156400 Pavir.6KG164500 Pavir.6KG169400 Pavir.6KG169700 Pavir.6KG172800 Pavir.6KG178800 Pavir.6KG180300 Pavir.6KG182000 Pavir.6KG182200 Pavir.6KG183200 Pavir.6KG185200 Pavir.6KG185500 Pavir.6KG186000 Pavir.6KG193700 Pavir.6KG197900 Pavir.6KG202800 Pavir.6KG203900
Pavir.6KG205000 Pavir.6KG207500 Pavir.6KG210200 Pavir.6KG221300 Pavir.6KG221400 Pavir.6KG223700 Pavir.6KG233400 Pavir.6KG234400 Pavir.6KG236000 Pavir.6KG237000 Pavir.6KG239600 Pavir.6KG240600 Pavir.6KG240800 Pavir.6KG245100 Pavir.6KG249600 Pavir.6KG257600 Pavir.6KG262800 Pavir.6KG264500 Pavir.6KG267000 Pavir.6KG268700 Pavir.6KG268900 Pavir.6KG270000 Pavir.6KG275100 Pavir.6KG279200 Pavir.6KG283700
Pavir.6KG284100 Pavir.6KG289900 Pavir.6KG294000 Pavir.6KG295300 Pavir.6KG298600 Pavir.6KG300000 Pavir.6KG302200 Pavir.6KG304400 Pavir.6KG311500 Pavir.6KG312100 Pavir.6KG315800 Pavir.6KG317100 Pavir.6KG319700 Pavir.6KG321700 Pavir.6KG322600 Pavir.6KG328000 Pavir.6KG332300 Pavir.6KG335800 Pavir.6KG337700 Pavir.6KG337800 Pavir.6KG339600 Pavir.6KG356000 Pavir.6KG356100 Pavir.6KG358800 Pavir.6KG361600
Pavir.6KG370900 Pavir.6KG371000 Pavir.6KG377100 Pavir.6KG377800 Pavir.6KG385500 Pavir.6KG386700 Pavir.6KG389600 Pavir.6KG398300 Pavir.6KG399100 Pavir.6KG407600 Pavir.6KG411100 Pavir.6KG412500 Pavir.6KG412700 Pavir.6KG413900 Pavir.6NG001400 Pavir.6NG005100 Pavir.6NG006600 Pavir.6NG010100 Pavir.6NG023100 Pavir.6NG028000 Pavir.6NG039200 Pavir.6NG040700 Pavir.6NG044200 Pavir.6NG048000 Pavir.6NG048100
Pavir.6NG057100 Pavir.6NG057400 Pavir.6NG059700 Pavir.6NG060800 Pavir.6NG061600 Pavir.6NG062000 Pavir.6NG063000 Pavir.6NG065200 Pavir.6NG069600 Pavir.6NG069700 Pavir.6NG073600 Pavir.6NG075800 Pavir.6NG076700 Pavir.6NG076800 Pavir.6NG076900 Pavir.6NG087200 Pavir.6NG090100 Pavir.6NG090200 Pavir.6NG090300 Pavir.6NG092300 Pavir.6NG105500 Pavir.6NG112100 Pavir.6NG112400 Pavir.6NG112700 Pavir.6NG113000
Pavir.6NG114900 Pavir.6NG117600 Pavir.6NG117700 Pavir.6NG126300 Pavir.6NG128100 Pavir.6NG132900 Pavir.6NG135800 Pavir.6NG140800 Pavir.6NG143700 Pavir.6NG151200 Pavir.6NG151400 Pavir.6NG152700 Pavir.6NG158300 Pavir.6NG160100 Pavir.6NG163500 Pavir.6NG164000 Pavir.6NG170400 Pavir.6NG174900 Pavir.6NG175800 Pavir.6NG178400 Pavir.6NG183200 Pavir.6NG189300 Pavir.6NG189600 Pavir.6NG191000 Pavir.6NG193200
Pavir.6NG195000 Pavir.6NG198600 Pavir.6NG198900 Pavir.6NG199300 Pavir.6NG202200 Pavir.6NG203400 Pavir.6NG210300 Pavir.6NG215500 Pavir.6NG219000 Pavir.6NG224700 Pavir.6NG231700 Pavir.6NG237700 Pavir.6NG237900 Pavir.6NG240500 Pavir.6NG242400 Pavir.6NG247600 Pavir.6NG250000 Pavir.6NG254000 Pavir.6NG254100 Pavir.6NG255100 Pavir.6NG257200 Pavir.6NG274700 Pavir.6NG275200 Pavir.6NG282300 Pavir.6NG283400
Pavir.6NG290900 Pavir.6NG297200 Pavir.6NG298700 Pavir.6NG301900 Pavir.6NG303300 Pavir.6NG315300 Pavir.6NG318600 Pavir.6NG321500 Pavir.6NG333400 Pavir.6NG337700 Pavir.6NG339400 Pavir.6NG344800 Pavir.6NG346600 Pavir.6NG347000 Pavir.6NG354800 Pavir.6NG358800 Pavir.6NG360400 Pavir.6NG364100 Pavir.6NG367300 Pavir.6NG369100 Pavir.7KG002900 Pavir.7KG006300 Pavir.7KG007000 Pavir.7KG007100 Pavir.7KG021200
Pavir.7KG026700 Pavir.7KG035500 Pavir.7KG040400 Pavir.7KG044100 Pavir.7KG046100 Pavir.7KG052400 Pavir.7KG053700 Pavir.7KG056000 Pavir.7KG056700 Pavir.7KG060000 Pavir.7KG060100 Pavir.7KG063500 Pavir.7KG064800 Pavir.7KG069600 Pavir.7KG075300 Pavir.7KG080600 Pavir.7KG083300 Pavir.7KG087100 Pavir.7KG089600 Pavir.7KG091900 Pavir.7KG092600 Pavir.7KG099500 Pavir.7KG101100 Pavir.7KG102900 Pavir.7KG103200
Pavir.7KG106400 Pavir.7KG112700 Pavir.7KG113600 Pavir.7KG115800 Pavir.7KG118400 Pavir.7KG118900 Pavir.7KG119900 Pavir.7KG120400 Pavir.7KG121800 Pavir.7KG122900 Pavir.7KG135600 Pavir.7KG136100 Pavir.7KG140700 Pavir.7KG141300 Pavir.7KG144600 Pavir.7KG151500 Pavir.7KG152100 Pavir.7KG163900 Pavir.7KG167100 Pavir.7KG175400 Pavir.7KG175800 Pavir.7KG183200 Pavir.7KG183300 Pavir.7KG188500 Pavir.7KG189400
Pavir.7KG189500 Pavir.7KG193000 Pavir.7KG195400 Pavir.7KG196000 Pavir.7KG202000 Pavir.7KG208800 Pavir.7KG209400 Pavir.7KG218200 Pavir.7KG219900 Pavir.7KG220100 Pavir.7KG223200 Pavir.7KG225000 Pavir.7KG227400 Pavir.7KG229200 Pavir.7KG232800 Pavir.7KG236800 Pavir.7KG248000 Pavir.7KG250800 Pavir.7KG252800 Pavir.7KG257300 Pavir.7KG258700 Pavir.7KG258900 Pavir.7KG263100 Pavir.7KG264200 Pavir.7KG264300
Pavir.7KG271300 Pavir.7KG271400 Pavir.7KG272500 Pavir.7KG274300 Pavir.7KG274800 Pavir.7KG283300 Pavir.7KG289700 Pavir.7KG291600 Pavir.7KG291700 Pavir.7KG297000 Pavir.7KG308200 Pavir.7KG308900 Pavir.7KG316200 Pavir.7KG317500 Pavir.7KG320900 Pavir.7KG321400 Pavir.7KG333000 Pavir.7KG340300 Pavir.7KG341100 Pavir.7KG344100 Pavir.7KG345000 Pavir.7KG349800 Pavir.7KG355200 Pavir.7KG355300 Pavir.7KG357100
Pavir.7KG358600 Pavir.7KG362000 Pavir.7KG362400 Pavir.7KG370200 Pavir.7KG372900 Pavir.7KG373300 Pavir.7KG378700 Pavir.7KG384900 Pavir.7KG386400 Pavir.7KG387500 Pavir.7KG395300 Pavir.7KG396900 Pavir.7KG399700 Pavir.7KG400400 Pavir.7KG400800 Pavir.7KG400900 Pavir.7KG402000 Pavir.7KG402300 Pavir.7KG403100 Pavir.7KG403200 Pavir.7KG405200 Pavir.7KG407200 Pavir.7KG408800 Pavir.7KG410700 Pavir.7KG412000
Pavir.7KG412600 Pavir.7KG414400 Pavir.7KG414800 Pavir.7KG420100 Pavir.7KG423500 Pavir.7NG000300 Pavir.7NG001600 Pavir.7NG002200 Pavir.7NG005500 Pavir.7NG006200 Pavir.7NG007300 Pavir.7NG008600 Pavir.7NG013800 Pavir.7NG014900 Pavir.7NG015000 Pavir.7NG015800 Pavir.7NG022300 Pavir.7NG024500 Pavir.7NG025900 Pavir.7NG027300 Pavir.7NG028100 Pavir.7NG028200 Pavir.7NG028800 Pavir.7NG029500 Pavir.7NG031500
Pavir.7NG033700 Pavir.7NG035300 Pavir.7NG042700 Pavir.7NG043200 Pavir.7NG044300 Pavir.7NG044400 Pavir.7NG050200 Pavir.7NG060600 Pavir.7NG062700 Pavir.7NG063300 Pavir.7NG070300 Pavir.7NG070400 Pavir.7NG076000 Pavir.7NG084800 Pavir.7NG090600 Pavir.7NG092300 Pavir.7NG093100 Pavir.7NG094200 Pavir.7NG096900 Pavir.7NG101900 Pavir.7NG107100 Pavir.7NG118000 Pavir.7NG122800 Pavir.7NG129900 Pavir.7NG133200
Pavir.7NG137700 Pavir.7NG151500 Pavir.7NG152200 Pavir.7NG153500 Pavir.7NG160000 Pavir.7NG163300 Pavir.7NG164500 Pavir.7NG179900 Pavir.7NG180600 Pavir.7NG186600 Pavir.7NG186800 Pavir.7NG187200 Pavir.7NG187300 Pavir.7NG194300 Pavir.7NG206200 Pavir.7NG216700 Pavir.7NG227900 Pavir.7NG228400 Pavir.7NG233300 Pavir.7NG238600 Pavir.7NG239400 Pavir.7NG241000 Pavir.7NG245600 Pavir.7NG247900 Pavir.7NG248000
Pavir.7NG249900 Pavir.7NG252300 Pavir.7NG254300 Pavir.7NG254600 Pavir.7NG260800 Pavir.7NG269000 Pavir.7NG269900 Pavir.7NG270800 Pavir.7NG276200 Pavir.7NG278300 Pavir.7NG278400 Pavir.7NG283700 Pavir.7NG290700 Pavir.7NG295700 Pavir.7NG296300 Pavir.7NG302900 Pavir.7NG306500 Pavir.7NG310800 Pavir.7NG319500 Pavir.7NG322400 Pavir.7NG340200 Pavir.7NG340900 Pavir.7NG352300 Pavir.7NG365500 Pavir.7NG372500
Pavir.7NG373100 Pavir.7NG378600 Pavir.7NG379700 Pavir.7NG385800 Pavir.7NG387300 Pavir.7NG390900 Pavir.7NG394500 Pavir.7NG397400 Pavir.7NG401000 Pavir.7NG421300 Pavir.7NG426400 Pavir.7NG427000 Pavir.7NG429900 Pavir.7NG430100 Pavir.7NG438300 Pavir.7NG438400 Pavir.7NG439100 Pavir.7NG442500 Pavir.7NG444600 Pavir.7NG448400 Pavir.8KG000700 Pavir.8KG001300 Pavir.8KG005900 Pavir.8KG011100 Pavir.8KG014400
Pavir.8KG018000 Pavir.8KG024200 Pavir.8KG029800 Pavir.8KG031600 Pavir.8KG033600 Pavir.8KG037100 Pavir.8KG037800 Pavir.8KG039500 Pavir.8KG040000 Pavir.8KG043200 Pavir.8KG044200 Pavir.8KG048800 Pavir.8KG060900 Pavir.8KG062500 Pavir.8KG063200 Pavir.8KG065300 Pavir.8KG071000 Pavir.8KG071700 Pavir.8KG082700 Pavir.8KG083100 Pavir.8KG086300 Pavir.8KG089200 Pavir.8KG089400 Pavir.8KG099800 Pavir.8KG100000
Pavir.8KG105600 Pavir.8KG106100 Pavir.8KG109100 Pavir.8KG110000 Pavir.8KG111600 Pavir.8KG111800 Pavir.8KG112800 Pavir.8KG113400 Pavir.8KG115300 Pavir.8KG117100 Pavir.8KG117200 Pavir.8KG117700 Pavir.8KG121700 Pavir.8KG130100 Pavir.8KG144500 Pavir.8KG145900 Pavir.8KG146500 Pavir.8KG149700 Pavir.8KG150900 Pavir.8KG151400 Pavir.8KG155800 Pavir.8KG156600 Pavir.8KG162900 Pavir.8KG163100 Pavir.8KG166000
Pavir.8KG169800 Pavir.8KG170100 Pavir.8KG170300 Pavir.8KG171100 Pavir.8KG172500 Pavir.8KG172700 Pavir.8KG177800 Pavir.8KG184900 Pavir.8KG186200 Pavir.8KG192100 Pavir.8KG196500 Pavir.8KG201800 Pavir.8KG205200 Pavir.8KG205700 Pavir.8KG206100 Pavir.8KG206300 Pavir.8KG209600 Pavir.8KG211900 Pavir.8KG214600 Pavir.8KG217800 Pavir.8KG218900 Pavir.8KG219800 Pavir.8KG223600 Pavir.8KG225700 Pavir.8KG226100
Pavir.8KG231400 Pavir.8KG235400 Pavir.8KG236100 Pavir.8KG236500 Pavir.8KG236800 Pavir.8KG237400 Pavir.8KG238200 Pavir.8KG242100 Pavir.8KG243100 Pavir.8KG244100 Pavir.8KG246300 Pavir.8KG253100 Pavir.8KG253600 Pavir.8KG256700 Pavir.8KG261100 Pavir.8KG263800 Pavir.8KG270100 Pavir.8KG270800 Pavir.8KG271000 Pavir.8KG273200 Pavir.8KG287300 Pavir.8KG290300 Pavir.8KG290800 Pavir.8KG292100 Pavir.8KG296400
Pavir.8KG297000 Pavir.8KG300100 Pavir.8KG300200 Pavir.8KG302100 Pavir.8KG302900 Pavir.8KG303000 Pavir.8KG303200 Pavir.8KG337200 Pavir.8KG353500 Pavir.8KG353700 Pavir.8KG354800 Pavir.8KG357800 Pavir.8KG358100 Pavir.8KG358200 Pavir.8KG360400 Pavir.8KG363500 Pavir.8KG364900 Pavir.8KG365900 Pavir.8KG368300 Pavir.8KG368400 Pavir.8KG374500 Pavir.8KG376100 Pavir.8KG376200 Pavir.8KG378500 Pavir.8KG385700
Pavir.8KG387900 Pavir.8KG390600 Pavir.8KG392400 Pavir.8KG393500 Pavir.8KG398200 Pavir.8KG400000 Pavir.8NG005300 Pavir.8NG006600 Pavir.8NG007800 Pavir.8NG007900 Pavir.8NG014100 Pavir.8NG014200 Pavir.8NG018600 Pavir.8NG027300 Pavir.8NG028700 Pavir.8NG032700 Pavir.8NG037300 Pavir.8NG042100 Pavir.8NG042400 Pavir.8NG045100 Pavir.8NG048100 Pavir.8NG049600 Pavir.8NG049700 Pavir.8NG049900 Pavir.8NG052900
Pavir.8NG058400 Pavir.8NG061000 Pavir.8NG061300 Pavir.8NG069300 Pavir.8NG070100 Pavir.8NG071000 Pavir.8NG074100 Pavir.8NG076100 Pavir.8NG078300 Pavir.8NG079700 Pavir.8NG081700 Pavir.8NG082800 Pavir.8NG084500 Pavir.8NG086000 Pavir.8NG096400 Pavir.8NG099900 Pavir.8NG100400 Pavir.8NG100900 Pavir.8NG101500 Pavir.8NG102700 Pavir.8NG104900 Pavir.8NG105000 Pavir.8NG108800 Pavir.8NG119000 Pavir.8NG121500
Pavir.8NG122000 Pavir.8NG125000 Pavir.8NG126300 Pavir.8NG130900 Pavir.8NG131000 Pavir.8NG138600 Pavir.8NG139300 Pavir.8NG148400 Pavir.8NG149800 Pavir.8NG150800 Pavir.8NG159400 Pavir.8NG163700 Pavir.8NG169000 Pavir.8NG176100 Pavir.8NG176700 Pavir.8NG183000 Pavir.8NG186200 Pavir.8NG189200 Pavir.8NG193800 Pavir.8NG194400 Pavir.8NG198600 Pavir.8NG202000 Pavir.8NG204700 Pavir.8NG205500 Pavir.8NG210000
Pavir.8NG212500 Pavir.8NG215700 Pavir.8NG217300 Pavir.8NG220200 Pavir.8NG222900 Pavir.8NG224700 Pavir.8NG228600 Pavir.8NG231700 Pavir.8NG232200 Pavir.8NG233400 Pavir.8NG235700 Pavir.8NG237800 Pavir.8NG243000 Pavir.8NG243100 Pavir.8NG244300 Pavir.8NG248400 Pavir.8NG256500 Pavir.8NG257700 Pavir.8NG258600 Pavir.8NG259100 Pavir.8NG262900 Pavir.8NG272000 Pavir.8NG278500 Pavir.8NG284900 Pavir.8NG289900
Pavir.8NG290100 Pavir.8NG290400 Pavir.8NG295200 Pavir.8NG298100 Pavir.8NG302500 Pavir.8NG305300 Pavir.8NG312000 Pavir.8NG312200 Pavir.8NG314000 Pavir.8NG316600 Pavir.8NG317700 Pavir.8NG321800 Pavir.8NG322300 Pavir.8NG322400 Pavir.8NG324300 Pavir.8NG326000 Pavir.8NG327400 Pavir.8NG334400 Pavir.8NG340500 Pavir.8NG343400 Pavir.8NG347900 Pavir.8NG350700 Pavir.9KG003700 Pavir.9KG006400 Pavir.9KG008400
Pavir.9KG010300 Pavir.9KG011900 Pavir.9KG012400 Pavir.9KG020900 Pavir.9KG024800 Pavir.9KG025700 Pavir.9KG027800 Pavir.9KG027900 Pavir.9KG033100 Pavir.9KG037500 Pavir.9KG037600 Pavir.9KG041000 Pavir.9KG042200 Pavir.9KG045100 Pavir.9KG047300 Pavir.9KG047400 Pavir.9KG050300 Pavir.9KG052800 Pavir.9KG052900 Pavir.9KG054500 Pavir.9KG057600 Pavir.9KG063900 Pavir.9KG066000 Pavir.9KG067300 Pavir.9KG067500
Pavir.9KG068000 Pavir.9KG070200 Pavir.9KG073900 Pavir.9KG080400 Pavir.9KG080600 Pavir.9KG080700 Pavir.9KG080800 Pavir.9KG081300 Pavir.9KG087300 Pavir.9KG090500 Pavir.9KG104400 Pavir.9KG110200 Pavir.9KG115300 Pavir.9KG118900 Pavir.9KG124200 Pavir.9KG125400 Pavir.9KG132800 Pavir.9KG134900 Pavir.9KG147400 Pavir.9KG147600 Pavir.9KG152600 Pavir.9KG156200 Pavir.9KG156500 Pavir.9KG158000 Pavir.9KG160300
Pavir.9KG162500 Pavir.9KG166600 Pavir.9KG173800 Pavir.9KG174100 Pavir.9KG174300 Pavir.9KG174900 Pavir.9KG178800 Pavir.9KG179600 Pavir.9KG182900 Pavir.9KG183600 Pavir.9KG184300 Pavir.9KG185700 Pavir.9KG197000 Pavir.9KG200800 Pavir.9KG200900 Pavir.9KG203200 Pavir.9KG207700 Pavir.9KG215600 Pavir.9KG216800 Pavir.9KG224300 Pavir.9KG225700 Pavir.9KG233300 Pavir.9KG239100 Pavir.9KG240000 Pavir.9KG241600
Pavir.9KG246200 Pavir.9KG247800 Pavir.9KG254400 Pavir.9KG262100 Pavir.9KG265100 Pavir.9KG269200 Pavir.9KG271000 Pavir.9KG280500 Pavir.9KG282600 Pavir.9KG297700 Pavir.9KG301600 Pavir.9KG302100 Pavir.9KG303800 Pavir.9KG315100 Pavir.9KG322100 Pavir.9KG322300 Pavir.9KG324300 Pavir.9KG327000 Pavir.9KG338200 Pavir.9KG341300 Pavir.9KG350100 Pavir.9KG353600 Pavir.9KG354900 Pavir.9KG356900 Pavir.9KG375600
Pavir.9KG376200 Pavir.9KG378900 Pavir.9KG380400 Pavir.9KG386200 Pavir.9KG389000 Pavir.9KG390100 Pavir.9KG397200 Pavir.9KG398300 Pavir.9KG402200 Pavir.9KG405600 Pavir.9KG414900 Pavir.9KG422800 Pavir.9KG423200 Pavir.9KG424500 Pavir.9KG424900 Pavir.9KG427500 Pavir.9KG428100 Pavir.9KG429100 Pavir.9KG430000 Pavir.9KG430400 Pavir.9KG430700 Pavir.9KG432400 Pavir.9KG433100 Pavir.9KG440100 Pavir.9KG443500
Pavir.9KG444700 Pavir.9KG444800 Pavir.9KG447200 Pavir.9KG450300 Pavir.9KG451800 Pavir.9KG452300 Pavir.9KG460200 Pavir.9KG460700 Pavir.9KG464400 Pavir.9KG469400 Pavir.9KG469700 Pavir.9KG474800 Pavir.9KG482300 Pavir.9KG483000 Pavir.9KG485100 Pavir.9KG485900 Pavir.9KG486000 Pavir.9KG486300 Pavir.9KG495800 Pavir.9KG498300 Pavir.9KG499600 Pavir.9KG500700 Pavir.9KG502900 Pavir.9KG503700 Pavir.9KG503800
Pavir.9KG503900 Pavir.9KG509600 Pavir.9KG511000 Pavir.9KG512000 Pavir.9KG512700 Pavir.9KG513000 Pavir.9KG514100 Pavir.9KG518600 Pavir.9KG524300 Pavir.9KG544500 Pavir.9KG546400 Pavir.9KG550800 Pavir.9KG550900 Pavir.9KG551900 Pavir.9KG554900 Pavir.9KG558000 Pavir.9KG565500 Pavir.9KG566800 Pavir.9KG568100 Pavir.9KG570400 Pavir.9KG580400 Pavir.9KG584600 Pavir.9KG585100 Pavir.9KG587500 Pavir.9KG591500
Pavir.9KG608700 Pavir.9KG609800 Pavir.9KG610900 Pavir.9KG614100 Pavir.9KG618800 Pavir.9KG621000 Pavir.9KG623600 Pavir.9KG624000 Pavir.9KG625000 Pavir.9KG627700 Pavir.9KG633500 Pavir.9KG636700 Pavir.9KG637800 Pavir.9KG643800 Pavir.9KG645200 Pavir.9KG648800 Pavir.9KG650200 Pavir.9NG001500 Pavir.9NG002400 Pavir.9NG009800 Pavir.9NG010300 Pavir.9NG011000 Pavir.9NG014800 Pavir.9NG014900 Pavir.9NG017200
Pavir.9NG018300 Pavir.9NG020600 Pavir.9NG031000 Pavir.9NG041800 Pavir.9NG046000 Pavir.9NG049300 Pavir.9NG056700 Pavir.9NG060600 Pavir.9NG064000 Pavir.9NG064800 Pavir.9NG068600 Pavir.9NG068700 Pavir.9NG070600 Pavir.9NG078700 Pavir.9NG083900 Pavir.9NG085000 Pavir.9NG087100 Pavir.9NG092800 Pavir.9NG093500 Pavir.9NG099100 Pavir.9NG106600 Pavir.9NG107500 Pavir.9NG110600 Pavir.9NG113400 Pavir.9NG114500
Pavir.9NG115400 Pavir.9NG116800 Pavir.9NG126900 Pavir.9NG127800 Pavir.9NG134700 Pavir.9NG139000 Pavir.9NG143200 Pavir.9NG144300 Pavir.9NG144600 Pavir.9NG152600 Pavir.9NG156100 Pavir.9NG158100 Pavir.9NG162500 Pavir.9NG165600 Pavir.9NG166100 Pavir.9NG167900 Pavir.9NG180200 Pavir.9NG194600 Pavir.9NG196900 Pavir.9NG197400 Pavir.9NG198600 Pavir.9NG202200 Pavir.9NG203000 Pavir.9NG207200 Pavir.9NG210500
Pavir.9NG214800 Pavir.9NG215100 Pavir.9NG215400 Pavir.9NG215500 Pavir.9NG217500 Pavir.9NG217600 Pavir.9NG219600 Pavir.9NG219900 Pavir.9NG222000 Pavir.9NG226400 Pavir.9NG233200 Pavir.9NG235100 Pavir.9NG236600 Pavir.9NG241400 Pavir.9NG250600 Pavir.9NG251700 Pavir.9NG254000 Pavir.9NG256400 Pavir.9NG265100 Pavir.9NG267000 Pavir.9NG273300 Pavir.9NG275000 Pavir.9NG276100 Pavir.9NG280900 Pavir.9NG282400
Pavir.9NG286300 Pavir.9NG291700 Pavir.9NG299000 Pavir.9NG303400 Pavir.9NG313300 Pavir.9NG315400 Pavir.9NG317100 Pavir.9NG319700 Pavir.9NG320800 Pavir.9NG322400 Pavir.9NG323200 Pavir.9NG324700 Pavir.9NG324800 Pavir.9NG327400 Pavir.9NG327900 Pavir.9NG330800 Pavir.9NG330900 Pavir.9NG331200 Pavir.9NG332300 Pavir.9NG343800 Pavir.9NG345600 Pavir.9NG346200 Pavir.9NG347200 Pavir.9NG351900 Pavir.9NG358900
Pavir.9NG359000 Pavir.9NG360100 Pavir.9NG362100 Pavir.9NG363800 Pavir.9NG366500 Pavir.9NG368400 Pavir.9NG369800 Pavir.9NG370000 Pavir.9NG376400 Pavir.9NG383300 Pavir.9NG389200 Pavir.9NG391900 Pavir.9NG395000 Pavir.9NG399300 Pavir.9NG403000 Pavir.9NG405300 Pavir.9NG408600 Pavir.9NG410500 Pavir.9NG410900 Pavir.9NG412100 Pavir.9NG415700 Pavir.9NG417800 Pavir.9NG424500 Pavir.9NG427000 Pavir.9NG428100
Pavir.9NG430600 Pavir.9NG433500 Pavir.9NG436800 Pavir.9NG437900 Pavir.9NG438700 Pavir.9NG440300 Pavir.9NG447400 Pavir.9NG452300 Pavir.9NG454200 Pavir.9NG466200 Pavir.9NG467400 Pavir.9NG467700 Pavir.9NG468300 Pavir.9NG476300 Pavir.9NG481600 Pavir.9NG482600 Pavir.9NG483100 Pavir.9NG486300 Pavir.9NG494800 Pavir.9NG498000 Pavir.9NG501200 Pavir.9NG503200 Pavir.9NG511500 Pavir.9NG514300 Pavir.9NG522500
Pavir.9NG522800 Pavir.9NG531800 Pavir.9NG542100 Pavir.9NG544300 Pavir.9NG547900 Pavir.9NG558300 Pavir.9NG560000 Pavir.9NG560500 Pavir.9NG570400 Pavir.9NG573600 Pavir.9NG574100 Pavir.9NG580900 Pavir.9NG581200 Pavir.9NG585100 Pavir.9NG585200 Pavir.9NG586700 Pavir.9NG596300 Pavir.9NG599200 Pavir.9NG599400 Pavir.9NG599500 Pavir.9NG602100 Pavir.9NG602900 Pavir.9NG603700 Pavir.9NG604700 Pavir.9NG605300
Pavir.9NG607500 Pavir.9NG607600 Pavir.9NG609300 Pavir.9NG613500 Pavir.9NG615700 Pavir.9NG619200 Pavir.9NG620500 Pavir.9NG631500 Pavir.9NG635500 Pavir.9NG645600 Pavir.9NG651700 Pavir.9NG656200 Pavir.9NG658800 Pavir.9NG660700 Pavir.9NG660800 Pavir.9NG662100 Pavir.9NG665900 Pavir.9NG666000 Pavir.9NG667100 Pavir.9NG674500 Pavir.9NG676600 Pavir.9NG683800 Pavir.9NG686900 Pavir.9NG690200 Pavir.9NG692700
Pavir.9NG695200 Pavir.9NG695300 Pavir.9NG711200 Pavir.9NG711600 Pavir.9NG712900 Pavir.9NG723100 Pavir.9NG732400 Pavir.9NG734000 Pavir.9NG734100 Pavir.9NG735500 Pavir.9NG737200 Pavir.9NG742400 Pavir.9NG746900 Pavir.9NG761100 Pavir.9NG762200 Pavir.9NG765800 Pavir.9NG772100 Pavir.9NG773900 Pavir.9NG774200 Pavir.9NG775000 Pavir.9NG784300 Pavir.9NG787900 Pavir.9NG789600 Pavir.9NG789900 Pavir.9NG802400
Pavir.9NG813300 Pavir.9NG815200 Pavir.9NG815900 Pavir.9NG817400 Pavir.9NG819300 Pavir.9NG821500 Pavir.9NG830500 Pavir.9NG830600 Pavir.9NG838000 Pavir.9NG839500 Pavir.9NG841900 Pavir.9NG842600 Pavir.J007800 Pavir.J009800 Pavir.J010400 Pavir.J010800 Pavir.J010900 Pavir.J011100 Pavir.J012400 Pavir.J021200 Pavir.J022200 Pavir.J024900 Pavir.J030300 Pavir.J033900 Pavir.J034000
Pavir.J045500 Pavir.J045600 Pavir.J046100 Pavir.J048000 Pavir.J051400 Pavir.J056800 Pavir.J061900 Pavir.J062300 Pavir.J065800 Pavir.J069400 Pavir.J070600 Pavir.J081500 Pavir.J085800 Pavir.J105500 Pavir.J114500 Pavir.J116000 Pavir.J129100 Pavir.J137000 Pavir.J138700 Pavir.J159400 Pavir.J174000 Pavir.J178800 Pavir.J178900 Pavir.J188000 Pavir.J211800
Pavir.J218800 Pavir.J230900 Pavir.J236200 Pavir.J239100 Pavir.J239200 Pavir.J241900 Pavir.J244700 Pavir.J245700 Pavir.J246700 Pavir.J252100 Pavir.J253600 Pavir.J258000 Pavir.J259400 Pavir.J261100 Pavir.J262200 Pavir.J265100 Pavir.J276800 Pavir.J278500 Pavir.J279600 Pavir.J279700 Pavir.J282100 Pavir.J283800 Pavir.J293400 Pavir.J296700 Pavir.J301600
Pavir.J302700 Pavir.J304400 Pavir.J313200 Pavir.J320600 Pavir.J332600 Pavir.J347000 Pavir.J348000 Pavir.J354200 Pavir.J362500 Pavir.J364700 Pavir.J368700 Pavir.J376200 Pavir.J379800 Pavir.J382800 Pavir.J385200 Pavir.J390500 Pavir.J397200 Pavir.J400900 Pavir.J403300 Pavir.J405600 Pavir.J414100 Pavir.J424800 Pavir.J426300 Pavir.J451400 Pavir.J460000
Pavir.J467200 Pavir.J468600 Pavir.J469500 Pavir.J480400 Pavir.J482100 Pavir.J489500 Pavir.J490700 Pavir.J494100 Pavir.J509900 Pavir.J518300 Pavir.J522000 Pavir.J530800 Pavir.J539700 Pavir.J547600 Pavir.J552000 Pavir.J554900 Pavir.J555100 Pavir.J555800 Pavir.J568000 Pavir.J579300 Pavir.J584800 Pavir.J590400 Pavir.J593300 Pavir.J595300 Pavir.J597000
Pavir.J600700 Pavir.J602200 Pavir.J605000 Pavir.J606400 Pavir.J613800 Pavir.J618800 Pavir.J622200 Pavir.J625100 Pavir.J625900 Pavir.J633900 Pavir.J637500 Pavir.J638100 Pavir.J638500 Pavir.J644000 Pavir.J647800 Pavir.J651100 Pavir.J651200 Pavir.J663200 Pavir.J671900 Pavir.J673500 Pavir.J675200 Pavir.J692200 Pavir.J695600 Pavir.J696000 Pavir.J697700
Pavir.J701100 Pavir.J701800 Pavir.J702900 Pavir.J740400 Pavir.J749000 Pavir.J760000 Pavir.J765600 Pavir.J772200 Pavir.J773400 Pavir.J775100 Pavir.J777300 Pavir.J779900 Pavir.J790100 Pavir.J791300
